# Protein modification > lipidation > N-terminal myristoylation > N-myristoyltransferase

Organism: Selaginella moellendorffii
Source: MapMan bin assignment (PLAZA 5.0)

Genes assigned to this bin (1):
- SMO228G0032

Identifier: 18.3.1.1
Parent bin: Protein modification > lipidation > N-terminal myristoylation
